Organism: Chenopodium quinoa
Source: MapMan bin assignment (PLAZA 5.0)

Aminodeoxychorismate synthase (2):
LOC110722736, LOC110732265

Aminodeoxychorismate lyase (5):
AUR62009314, AUR62029667, AUR62019481, AUR62036153, AUR62043615

MapMan bin: Coenzyme metabolism > tetrahydrofolate metabolism > p-aminobenzoate biosynthesis
Identifier: 7.5.1
Parent bin: Coenzyme metabolism > tetrahydrofolate metabolism
Child terms with annotated genes: Coenzyme metabolism > tetrahydrofolate metabolism > p-aminobenzoate biosynthesis > aminodeoxychorismate synthase (2); Coenzyme metabolism > tetrahydrofolate metabolism > p-aminobenzoate biosynthesis > aminodeoxychorismate lyase (5)
